Pathway: Pentose phosphate pathway - Harpegnathos saltator (Jerdon's jumping ant)
KEGG pathway hst00030
Organism: Harpegnathos saltator (Jerdon's jumping ant) (Eukaryotes > Animals > Insects > Hymenoptera)
Derived from the reference map by orthology, which does not show that the pathway is active here.
Class: Metabolism > Carbohydrate metabolism

The pentose phosphate pathway is a process of glucose turnover that produces NADPH as reducing equivalents and pentoses as essential parts of nucleotides. There are two different phases in the pathway. One is irreversible oxidative phase in which glucose-6P is converted to ribulose-5P by oxidative decarboxylation, and NADPH is generated. The other is reversible non-oxidative phase in which phosphorylated sugars are interconverted to generate xylulose-5P, ribulose-5P, and ribose-5P. Phosphoribosyl pyrophosphate (PRPP) formed from ribose-5P is an activated compound used in the biosynthesis of histidine and purine/pyrimidine nucleotides. This pathway map also shows the Entner-Doudoroff pathway where 6-P-gluconate is dehydrated and then cleaved into pyruvate and glyceraldehyde-3P.

## Pentose phosphate pathway (Pentose phosphate cycle) (module M00004, complete in this genome)
1. beta-D-Glucose 6-phosphate => D-Glucono-1,5-lactone 6-phosphate. beta-D-Glucose 6-phosphate + NADP+ <=> D-Glucono-1,5-lactone 6-phosphate + NADPH + H+ (R02736, EC 1.1.1.363, 1.1.1.49). Catalysed by glucose-6-phosphate 1-dehydrogenase: Zw (105181558). Alternatively: beta-D-Glucose 6-phosphate + NAD+ <=> D-Glucono-1,5-lactone 6-phosphate + NADH + H+ (R10907, EC 1.1.1.363). Catalysed by glucose-6-phosphate 1-dehydrogenase: Zw.
2. D-Glucono-1,5-lactone 6-phosphate => 6-Phospho-D-gluconate. D-Glucono-1,5-lactone 6-phosphate + H2O <=> 6-Phospho-D-gluconate (R02035, EC 3.1.1.31). Catalysed by 6-phosphogluconolactonase: Pgls (105181164).
3. 6-Phospho-D-gluconate => D-Ribulose 5-phosphate. 6-Phospho-D-gluconate + NADP+ <=> D-Ribulose 5-phosphate + CO2 + NADPH + H+ (R01528, EC 1.1.1.44). Catalysed by 6-phosphogluconate dehydrogenase: Pgd (105185900). Alternatively: 6-Phospho-D-gluconate + NAD+ <=> D-Ribulose 5-phosphate + CO2 + NADH + H+ (R10221, EC 1.1.1.343). Catalysed by 6-phosphogluconate dehydrogenase: Pgd.
4. D-Ribulose 5-phosphate <=> D-Xylulose 5-phosphate (R01529, EC 5.1.3.1). Catalysed by ribulose-phosphate 3-epimerase: Rpe (105184005).
5. From the product of step 3: D-Ribulose 5-phosphate <=> D-Ribose 5-phosphate. D-Ribose 5-phosphate <=> D-Ribulose 5-phosphate (R01056, EC 5.3.1.6). Catalysed by ribose 5-phosphate isomerase A: Rpi (105183265).
6. D-Ribose 5-phosphate + D-Xylulose 5-phosphate <=> Sedoheptulose 7-phosphate + D-Glyceraldehyde 3-phosphate. Sedoheptulose 7-phosphate + D-Glyceraldehyde 3-phosphate <=> D-Ribose 5-phosphate + D-Xylulose 5-phosphate (R01641, EC 2.2.1.1). Catalysed by transketolase: 105189699.
7. Sedoheptulose 7-phosphate + D-Glyceraldehyde 3-phosphate <=> D-Erythrose 4-phosphate + D-Fructose 6-phosphate (R08575, EC 2.2.1.2). Catalysed by transaldolase: Taldo (105191604).
8. D-Erythrose 4-phosphate + D-Xylulose 5-phosphate <=> D-Fructose 6-phosphate + D-Glyceraldehyde 3-phosphate. D-Fructose 6-phosphate + D-Glyceraldehyde 3-phosphate <=> D-Erythrose 4-phosphate + D-Xylulose 5-phosphate (R01067, EC 2.2.1.1). Catalysed by transketolase: 105189699.
9. D-Fructose 6-phosphate <=> alpha-D-Glucose 6-phosphate. alpha-D-Glucose 6-phosphate <=> D-Fructose 6-phosphate (R13199, EC 5.3.1.9). Catalysed by glucose-6-phosphate isomerase: Pgi (105185243).
10. alpha-D-Glucose 6-phosphate <=> beta-D-Glucose 6-phosphate (R02739, EC 5.3.1.9). Catalysed by glucose-6-phosphate isomerase: Pgi.

## Further reactions
  D-Fructose 6-phosphate => D-Fructose 1,6-bisphosphate. ATP + D-Fructose 6-phosphate <=> ADP + D-Fructose 1,6-bisphosphate (R00756, EC 2.7.1.11). Catalysed by 6-phosphofructokinase 1: Pfk (105182502).
  D-Fructose 1,6-bisphosphate <=> D-Glyceraldehyde 3-phosphate. D-Fructose 1,6-bisphosphate <=> Glycerone phosphate + D-Glyceraldehyde 3-phosphate (R01068, EC 4.1.2.13). Catalysed by fructose-bisphosphate aldolase, class I: Ald1 (105183114), 105183117.
  D-Ribose 5-phosphate <=> 5-Phospho-alpha-D-ribose 1-diphosphate. ATP + D-Ribose 5-phosphate <=> AMP + 5-Phospho-alpha-D-ribose 1-diphosphate (R01049, EC 2.7.6.1). Catalysed by ribose-phosphate pyrophosphokinase: Prps (105182638).
  D-Fructose 1,6-bisphosphate => D-Fructose 6-phosphate. D-Fructose 1,6-bisphosphate + H2O <=> D-Fructose 6-phosphate + Orthophosphate (R00762, EC 3.1.3.11). Catalysed by fructose-1,6-bisphosphatase I: fbp (105192300).
  alpha-D-Glucose 6-phosphate <=> beta-D-Fructose 6-phosphate (R02740, EC 5.3.1.9). Catalysed by glucose-6-phosphate isomerase: Pgi.
  D-Glycerate => 2-Phospho-D-glycerate. D-Glycerate + ATP <=> 2-Phospho-D-glycerate + ADP (R08572, EC 2.7.1.165). Catalysed by glycerate 2-kinase: 105186142, 105181713.
  D-Glucose => D-Glucono-1,5-lactone. D-Glucose + Quinone <=> D-Glucono-1,5-lactone + Hydroquinone (R00305, EC 1.1.5.9). Catalysed by glucose 1-dehydrogenase (FAD, quinone): 105183392, 105183530, 105183533, 105186083, 105186084.
  D-Ribose <=> D-Ribose 5-phosphate. ATP + D-Ribose <=> ADP + D-Ribose 5-phosphate (R01051, EC 2.7.1.15). Catalysed by ribokinase: 105187010.
  alpha-D-Ribose 1-phosphate <=> D-Ribose 5-phosphate (R01057, EC 5.4.2.2, 5.4.2.7). Catalysed by phosphoglucomutase: Pgm1 (105184006); phosphoglucomutase / phosphopentomutase: Pgm2a (105182219).
  2-Deoxy-D-ribose 1-phosphate <=> 2-Deoxy-D-ribose 5-phosphate (R02749, EC 5.4.2.7). Catalysed by phosphoglucomutase / phosphopentomutase: Pgm2a.
  2-Deoxy-D-ribose 5-phosphate <=> D-Glyceraldehyde 3-phosphate. 2-Deoxy-D-ribose 5-phosphate <=> D-Glyceraldehyde 3-phosphate + Acetaldehyde (R01066, EC 4.1.2.4). Catalysed by deoxyribose-phosphate aldolase: Dera (105186066).
  Deoxyribose <=> 2-Deoxy-D-ribose 5-phosphate. 2-Deoxy-D-ribose 5-phosphate + ADP <=> Deoxyribose + ATP (R02750, EC 2.7.1.15). Catalysed by ribokinase: 105187010.

## Modules complete in this genome
  Pentose phosphate pathway (Pentose phosphate cycle) (M00004)
  PRPP biosynthesis, ribose-5P => PRPP (M00005)
  Pentose phosphate pathway, oxidative phase, glucose-6P => ribulose-5P (M00006)
  Pentose phosphate pathway, non-oxidative phase, fructose-6P => ribose-5P (M00007)
